One subsystem of EMBL GEMs Janibacter anophelis NBRC 107843, a genome-scale metabolic model of Janibacter anophelis NBRC 107843: 4 reactions and 2 genes.
The model file names no subsystems; reactions are grouped by the subsystem or pathway that their identifiers have in BiGG, VMH, KEGG or MetaCyc, so a group may be only a fragment of its pathway.

1. Aldehyde dehydrogenase  propanal  NAD
   H2O + Nicotinamide adenine dinucleotide + Propanal → 2 H+ + Nicotinamide adenine dinucleotide - reduced + Propionate (n-C3:0)  (cytosol)
   Genes: WP_068318754.1

2. FORAMD, EC 3.5.1.49
   H2O + Formamide → Formate + Ammonium  (cytosol)
   Genes: WP_068319233.1

3. Inositol catabolic reactions  lumped
   ATP + 2-Inosose → ADP + Dihydroxyacetone phosphate + 2 H+ + Malonate semialdehyde  (cytosol)

4. Succinate dehydrogenase
   Flavin adenine dinucleotide reduced [cytosol] + 2 H+ [extracellular space] + Menaquinone 7 [cytosol] → Flavin adenine dinucleotide oxidized [cytosol] + 2 H+ [cytosol] + Menaquinol 7 [cytosol]

Genes: WP_068318754.1, WP_068319233.1

Subsystem: Carbohydrates and related molecules